CTP biosynthesis via de novo pathway in Thioalkalivibrio halophilus

Class: Pyrimidine metabolism. Proteins placed by automatic annotation (unreviewed entries).

Sub-pathway: UDP from UMP (UMPK route)
Step 1 of 1: UMP kinase (EC 2.7.4.22). Genes: pyrH (B1A74_11805, A0A1V2ZVY4)
  UMP + ATP = UDP + ADP [RHEA:24400]

Sub-pathway: CTP from UDP
Step 2 of 2: CTP synthase (glutamine hydrolyzing) (EC 6.3.4.2). Genes: pyrG (B1A74_12835, A0A1V2ZW86)
  UTP + L-glutamine + ATP + H2O = CTP + L-glutamate + ADP + phosphate + 2 H(+) [RHEA:26426]
  L-glutamine + H2O = L-glutamate + NH4(+) [RHEA:15889]
  UTP + NH4(+) + ATP = CTP + ADP + phosphate + 2 H(+) [RHEA:16597]
